Organism: Brassica oleracea
Source: MapMan bin assignment (PLAZA 5.0)

Genes assigned to this bin (3):
- BolC1t01053H
- BolC3t13890H
- BolC9t57863H

MapMan bin: Coenzyme metabolism > iron-sulfur cluster assembly machinery > mitochondrial ISC system > export machinery > transport protein (ATM)
Identifier: 7.11.2.3.1
Parent bin: Coenzyme metabolism > iron-sulfur cluster assembly machinery > mitochondrial ISC system > export machinery
